# Dorso-ventral axis formation - Carassius auratus (goldfish)
KEGG pathway caua04320
Organism: Carassius auratus (goldfish) (Eukaryotes > Animals > Fishes > Cypriniformes)
Genes are placed on KEGG's reference pathway by orthology. The organism may not use every step.
Class: Organismal Systems > Development and regeneration

Interactions and regulation (reference wiring, genes placed by orthology)
  Key: -> activation, -| inhibition, => induced expression, =| repressed expression, --- binding, -+- dissociation, ..> indirect effect, -/- lost interaction, ... state change.
  egfra group (egfra, 113042612 [EGFR], 113092711 [EGFR], 113114389 [EGFR]) -> grb2a group (grb2a, 113046804 [GRB2], 113047808 [GRB2], 113050680 [GRB2])
  sos2 group (sos2, 113110612 [SOS], 113110616 [SOS], 113112475 [SOS]) --- grb2a group
  113043474 [KRAS] group (113043474 [KRAS], 113043560 [KRAS], 113046915 [KRAS], 113067076 [KRAS]) --- grb2a group
  113043474 [KRAS] group -> 113047804 [BRAF] group (113047804 [BRAF], 113060924 [BRAF], 113062903 [BRAF], 113079077 [BRAF])
  113047804 [BRAF] group phosphorylates map2k1/113061451 [MAP2K1]
  map2k1/113061451 [MAP2K1] phosphorylates mapk1 group (mapk1, 113046952 [ERK], 113047409 [ERK], 113072016 [ERK])
  mapk1 group phosphorylates 113061878 [ETS1]/113118698 [ETS1]

Genes
  113048761: piwi-like protein 2 isoform X1 [K02156]
  piwil2 (113071414): piwi-like protein 2 [K02156]
  113072790: piwi-like protein 2 isoform X1 [K02156]
  113092096: piwi-like protein 1 [K02156]
  113098086: piwi-like protein 1 [K02156]
  113055873: formin-2-like isoform X1 [K02184]
  113055879: LOW QUALITY PROTEIN: formin-2-like [K02184]
  113112135: formin-2-like [K02184]
  fmn2a (113117170): formin-2-like [K02184]
  113038340: cytoplasmic polyadenylation element-binding protein 4-like isoform X1 [K02602]
  cpeb2 (113040956): cytoplasmic polyadenylation element-binding protein 2-like isoform X1 [K02602]
  113043168: cytoplasmic polyadenylation element-binding protein 1-like isoform X1 [K02602]
  113051321: cytoplasmic polyadenylation element-binding protein 1-like isoform X1 [K02602]
  113057840: cytoplasmic polyadenylation element-binding protein 4-like isoform X1 [K02602]
  113063880: cytoplasmic polyadenylation element-binding protein 4-like isoform X1 [K02602]
  113066655: cytoplasmic polyadenylation element-binding protein 1-like isoform X1 [K02602]
  113068647: cytoplasmic polyadenylation element-binding protein 2-like isoform X1 [K02602]
  113069998: cytoplasmic polyadenylation element-binding protein 3-like isoform X1 [K02602]
  113084673: cytoplasmic polyadenylation element-binding protein 1-like [K02602]
  113085852: cytoplasmic polyadenylation element-binding protein 1-like isoform X1 [K02602]
  113092352: cytoplasmic polyadenylation element-binding protein 3-like isoform X1 [K02602]
  113094187: cytoplasmic polyadenylation element-binding protein 1-like isoform X1 [K02602]
  cpeb1b (113106224): cytoplasmic polyadenylation element-binding protein 1 isoform X1 [K02602]
  113112435: cytoplasmic polyadenylation element-binding protein 3-like isoform X1 [K02602]
  cpeb4a (113114295): cytoplasmic polyadenylation element-binding protein 4 isoform X1 [K02602]
  113061878: protein c-ets-1-B isoform X1 [K02678]
  113118698: protein c-ets-1-B-like isoform X1 [K02678]
  sos2 (113056783): son of sevenless homolog 2 [K03099]
  113110612: son of sevenless [K03099]
  113110616: son of sevenless [K03099]
  113112475: son of sevenless [K03099]
  113042612: melanoma receptor tyrosine-protein kinase-like [K04361; EC 2.7.10.1]
  egfra (113045981): epidermal growth factor receptor-like isoform X1 [K04361; EC 2.7.10.1]
  113092711: epidermal growth factor receptor-like [K04361; EC 2.7.10.1]
  113114389: epidermal growth factor receptor-like isoform X1 [K04361; EC 2.7.10.1]
  113046804: growth factor receptor-bound protein 2 [K04364]
  113047808: growth factor receptor-bound protein 2 [K04364]
  113050680: growth factor receptor-bound protein 2 [K04364]
  grb2a (113097902): growth factor receptor-bound protein 2 [K04364]
  113047804: serine\/threonine-protein kinase B-raf-like isoform X1 [K04365; EC 2.7.11.1]
  113060924: serine\/threonine-protein kinase B-raf-like isoform X1 [K04365; EC 2.7.11.1]
  113062903: serine\/threonine-protein kinase B-raf isoform X1 [K04365; EC 2.7.11.1]
  113079077: serine\/threonine-protein kinase B-raf-like isoform X1 [K04365; EC 2.7.11.1]
  113061451: dual specificity mitogen-activated protein kinase kinase 1-like [K04368; EC 2.7.12.2]
  map2k1 (113118360): dual specificity mitogen-activated protein kinase kinase 1 [K04368; EC 2.7.12.2]
  113046952: mitogen-activated protein kinase 1-like [K04371; EC 2.7.11.24]
  113047409: mitogen-activated protein kinase 1-like [K04371; EC 2.7.11.24]
  mapk1 (113068089): mitogen-activated protein kinase 1-like [K04371; EC 2.7.11.24]
  113072016: mitogen-activated protein kinase 1 [K04371; EC 2.7.11.24]
  113043474: GTPase KRas [K07827]
  113043560: GTPase KRas [K07827]
  113046915: GTPase KRas [K07827]
  113067076: GTPase KRas [K07827]
